# Multi-process regulation > phosphatidylinositol and inositol phosphate system > biosynthesis > lyso-phosphatidylinositol acyltransferase (LPIAT)

Organism: Chara braunii
Source: MapMan bin assignment (PLAZA 5.0)

Genes assigned to this bin (1):
- CBR_g19782

Identifier: 27.5.1.2
Parent bin: Multi-process regulation > phosphatidylinositol and inositol phosphate system > biosynthesis
